Pentose and glucuronate interconversion in Rhizobium oryziradicis

Class: Carbohydrate metabolism. Proteins placed by automatic annotation (unreviewed entries).

Member: mannonate dehydratase (EC 4.2.1.8). Genes: BJF95_12375 (A0A1Q8ZKE9), uxuA (BJF95_16140, A0A1Q8ZWS5)
  D-mannonate = 2-dehydro-3-deoxy-D-gluconate + H2O [RHEA:20097]
Member: glucuronate isomerase (EC 5.3.1.12). Genes: uxaC (BJF95_16180, A0A1Q8ZX16)
  aldehydo-D-galacturonate = keto-D-tagaturonate [RHEA:27702]
  D-glucuronate = D-fructuronate [RHEA:13049]
